Organism: Oenococcus kitaharae DSM 17330. Proteins placed by automatic annotation (unreviewed entries).

Sub-pathway: L-isoleucine from 2-oxobutanoate
Step 4 of 4: branched-chain-amino-acid transaminase (EC 2.6.1.42). Genes: OKIT_1139 (G9WJN9)
  L-leucine + 2-oxoglutarate = 4-methyl-2-oxopentanoate + L-glutamate [RHEA:18321]
  L-valine + 2-oxoglutarate = 3-methyl-2-oxobutanoate + L-glutamate [RHEA:24813]
  L-isoleucine + 2-oxoglutarate = (S)-3-methyl-2-oxopentanoate + L-glutamate [RHEA:24801]

Pathway: L-isoleucine biosynthesis (amino-acid biosynthesis) in Oenococcus kitaharae DSM 17330.
